EMBL GEMs Prochlorococcus marinus subsp marinus str CCMP1375 CCMP1375 SS120: Anaplerotic Reactions
Organism: Prochlorococcus marinus subsp marinus str CCMP1375 CCMP1375 SS120
3 reactions and 4 genes.
The model file names no subsystems; reactions are grouped by the subsystem or pathway that their identifiers have in BiGG, VMH, KEGG or MetaCyc, so a group may be only a fragment of its pathway.

reaction | equation | compartment | EC | gene rule | PMID
Inorganic diphosphatase | H2O + Diphosphate -> H+ + 2 Phosphate | cytosol | 3.6.1.1 | NP_874850.1 or NP_874903.1 or NP_876238.1 | -
Inorganic triphosphatase | H2O + Inorganic triphosphate -> H+ + Phosphate + Diphosphate | cytosol | 3.6.1.25 | NP_874850.1 | -
Phosphoenolpyruvate carboxylase | CO2 + H2O + Phosphoenolpyruvate -> H+ + Oxaloacetate + Phosphate | cytosol | 4.1.1.31 | NP_876121.1 | -